Cytoskeleton organisation > actin and tubulin folding > post-CCT Tubulin folding pathway > TFC tubulin folding cofactors
Actinidia chinensis, MapMan bin assignment (PLAZA 5.0)

Identifier: 20.3.3.1
Parent bin: Cytoskeleton organisation > actin and tubulin folding > post-CCT Tubulin folding pathway
Child terms with annotated genes: Cytoskeleton organisation > actin and tubulin folding > post-CCT Tubulin folding pathway > TFC tubulin folding cofactors > cofactor (TFC-A) (2); Cytoskeleton organisation > actin and tubulin folding > post-CCT Tubulin folding pathway > TFC tubulin folding cofactors > cofactor (TFC-B) (1); Cytoskeleton organisation > actin and tubulin folding > post-CCT Tubulin folding pathway > TFC tubulin folding cofactors > cofactor (TFC-C) (1); Cytoskeleton organisation > actin and tubulin folding > post-CCT Tubulin folding pathway > TFC tubulin folding cofactors > cofactor (TFC-D) (2); Cytoskeleton organisation > actin and tubulin folding > post-CCT Tubulin folding pathway > TFC tubulin folding cofactors > cofactor (TFC-E) (1)

Cytoskeleton organisation > actin and tubulin folding > post-CCT Tubulin folding pathway > TFC tubulin folding cofactors > cofactor (TFC-A) (2):
Actinidia05778 Actinidia30941

Cytoskeleton organisation > actin and tubulin folding > post-CCT Tubulin folding pathway > TFC tubulin folding cofactors > cofactor (TFC-B) (1):
Actinidia40001

Cytoskeleton organisation > actin and tubulin folding > post-CCT Tubulin folding pathway > TFC tubulin folding cofactors > cofactor (TFC-C) (1):
Actinidia28237

Cytoskeleton organisation > actin and tubulin folding > post-CCT Tubulin folding pathway > TFC tubulin folding cofactors > cofactor (TFC-D) (2):
- Actinidia12201
- Actinidia12243

Cytoskeleton organisation > actin and tubulin folding > post-CCT Tubulin folding pathway > TFC tubulin folding cofactors > cofactor (TFC-E) (1):
- Actinidia29383
